Organism: Beta vulgaris subsp. vulgaris
Source: MapMan bin assignment (MapMan store resource 534)

Genes assigned to this bin (1):
- bv5_099270_phis

MapMan bin: Protein biosynthesis > translation initiation > Pre-Initiation Complex (PIC) module > eIF3 mRNA-to-PIC binding complex > component eIF3c
Identifier: 17.3.1.3.3
Parent bin: Protein biosynthesis > translation initiation > Pre-Initiation Complex (PIC) module > eIF3 mRNA-to-PIC binding complex
